Glycerophospholipid metabolism in Paenibacillus lentus

Class: Membrane lipid metabolism. Proteins placed by automatic annotation (unreviewed entries).

Member: glycerol-3-phosphate dehydrogenase [NAD(P)(+)] (EC 1.1.1.94); glycerol-3-phosphate dehydrogenase (NAD(+)) (EC 1.1.1.8). Genes: gpsA (EIM92_14140, A0A3Q8S591)
  sn-glycerol 3-phosphate + NAD(+) = dihydroxyacetone phosphate + NADH + H(+) [RHEA:11092]
  sn-glycerol 3-phosphate + NADP(+) = dihydroxyacetone phosphate + NADPH + H(+) [RHEA:11096]
Member: heptaprenylglyceryl phosphate synthase (EC 2.5.1.n9). Genes: pcrB (EIM92_07005, A0A3Q8SEI6)
  sn-glycerol 1-phosphate + all-trans-heptaprenyl diphosphate = 3-heptaprenyl-sn-glycero-1-phosphate + diphosphate [RHEA:33495]
